L-threonine biosynthesis in Brachyspira pilosicoli 95/1000

Class: Amino-acid biosynthesis. Proteins placed by automatic annotation (unreviewed entries).

Sub-pathway: L-threonine from L-aspartate
Step 1 of 5: aspartate kinase (EC 2.7.2.4). Genes: BP951000_0941 (D8ICR6)
  L-aspartate + ATP = 4-phospho-L-aspartate + ADP [RHEA:23776]
Step 2 of 5: aspartate-semialdehyde dehydrogenase (EC 1.2.1.11). Genes: asd (BP951000_1169, D8IDD5)
  L-aspartate 4-semialdehyde + phosphate + NADP(+) = 4-phospho-L-aspartate + NADPH + H(+) [RHEA:24284]
Step 3 of 5: homoserine dehydrogenase (EC 1.1.1.3). Genes: BP951000_0061 (D8I9V3)
  L-homoserine + NADP(+) = L-aspartate 4-semialdehyde + NADPH + H(+) [RHEA:15761]
Step 4 of 5: homoserine kinase (EC 2.7.1.39). Genes: thrB (BP951000_0256, D8IAT2)
  L-homoserine + ATP = O-phospho-L-homoserine + ADP + H(+) [RHEA:13985]
Step 5 of 5: threonine synthase (EC 4.2.3.1). Genes: thrC (BP951000_0257, D8IAT3)
  O-phospho-L-homoserine + H2O = L-threonine + phosphate [RHEA:10840]
